Polypeptide chain elongation in Xanthomonas cerealis pv. cerealis

Class: Protein biosynthesis. Proteins placed by automatic annotation (unreviewed entries).

Other members. Genes: efp (E4A48_10015, A0A514ED71)
